Arginine biosynthesis in Imperialibacter roseus P4T

Genome GCF_032999765.1 (Bacteroidota); 12 of 12 orthologous groups present.

- ArgA, N-acetylglutamate synthase (COG1246; EC 2.3.1.1): RT717_RS03410 (WP_317490335.1, 221 aa), RT717_RS15635 (WP_317487322.1, 153 aa), RT717_RS16995 (WP_317487581.1, 167 aa), RT717_RS18605 (WP_317487889.1, 314 aa), RT717_RS20625 (WP_317488244.1, 150 aa)
  L-glutamate + acetyl-CoA = N-acetyl-L-glutamate + CoA + H(+)
- ArgJ, Glutamate N-acetyltransferase (ornithine transacetylase) (COG1364; EC 2.3.1.1;EC 2.3.1.35): RT717_RS17350 (WP_317487650.1, 403 aa)
  L-glutamate + acetyl-CoA = N-acetyl-L-glutamate + CoA + H(+); N(2)-acetyl-L-ornithine + L-glutamate = N-acetyl-L-glutamate + L-ornithine
- ArgB, N-acetylglutamate kinase (COG0548; EC 2.7.2.8): RT717_RS03445 (WP_317490342.1, 260 aa)
  N-acetyl-L-glutamate + ATP = N-acetyl-L-glutamyl 5-phosphate + ADP
- ArgC, N-acetyl-gamma-glutamylphosphate reductase (COG0002; EC 1.2.1.38): RT717_RS03420 (WP_317490337.1, 328 aa), RT717_RS17345 (WP_317487649.1, 344 aa)
  N-acetyl-L-glutamate 5-semialdehyde + phosphate + NADP(+) = N-acetyl-L-glutamyl 5-phosphate + NADPH + H(+)
- ArgD, Acetylornithine aminotransferase (COG0160; EC 2.6.1.11): RT717_RS06605 (WP_317490950.1, 764 aa), RT717_RS12095 (WP_317491999.1, 445 aa)
  N(2)-acetyl-L-ornithine + 2-oxoglutarate = N-acetyl-L-glutamate 5-semialdehyde + L-glutamate
- ArgD, Acetylornithine aminotransferase (COG4992; EC 2.6.1.11;EC 2.6.1.17): RT717_RS01930 (WP_317490057.1, 373 aa), RT717_RS15485 (WP_317487293.1, 394 aa), RT717_RS17340 (WP_317487648.1, 406 aa), RT717_RS25910 (WP_317489230.1, 426 aa)
  N(2)-acetyl-L-ornithine + 2-oxoglutarate = N-acetyl-L-glutamate 5-semialdehyde + L-glutamate; N-succinyl-(2S,6S)-2,6-diaminopimelate + 2-oxoglutarate = (S)-2-succinylamino-6-oxoheptanedioate + L-glutamate
- ArgE, Acetylornithine deacetylase (COG0624; EC 3.5.1.16): RT717_RS02135 (WP_317490098.1, 424 aa), RT717_RS03450 (WP_317490343.1, 359 aa), RT717_RS04810 (WP_317490597.1, 508 aa), RT717_RS05960 (WP_317490823.1, 407 aa), RT717_RS07385 (WP_317491099.1, 432 aa), RT717_RS16420 (WP_317487467.1, 477 aa), RT717_RS18275 (WP_317487824.1, 507 aa), RT717_RS21470 (WP_317488407.1, 461 aa), RT717_RS25030 (WP_317489068.1, 460 aa)
  N(2)-acetyl-L-ornithine + H2O = L-ornithine + acetate
- CarA, Carbamoylphosphate synthase small subunit (COG0505; EC 6.3.5.5): RT717_RS18970 (WP_317487958.1, 365 aa)
  hydrogencarbonate + L-glutamine + 2 ATP + H2O = carbamoyl phosphate + L-glutamate + 2 ADP + phosphate + 2 H(+)
- CarB, Carbamoylphosphate synthase large subunit (COG0458; EC 6.3.5.5): RT717_RS27150 (WP_317489454.1, 937 aa)
  hydrogencarbonate + L-glutamine + 2 ATP + H2O = carbamoyl phosphate + L-glutamate + 2 ADP + phosphate + 2 H(+)
- ArgF, Ornithine carbamoyltransferase (COG0078; EC 2.1.3.3): RT717_RS03425 (WP_317490338.1, 316 aa)
  carbamoyl phosphate + L-ornithine = L-citrulline + phosphate + H(+)
- ArgG, Argininosuccinate synthase (COG0137; EC 6.3.4.5): RT717_RS03415 (WP_317490336.1, 397 aa)
  L-citrulline + L-aspartate + ATP = 2-(N(omega)-L-arginino)succinate + AMP + diphosphate + H(+)
- ArgH, Argininosuccinate lyase (COG0165; EC 4.3.2.1): RT717_RS03455 (WP_317490344.1, 445 aa)
  2-(N(omega)-L-arginino)succinate = fumarate + L-arginine
